# Coenzyme metabolism > FMN/FAD biosynthesis > riboflavin synthase (RibC)

Organism: Chondrus crispus
Source: MapMan bin assignment (Mercator4 X4, Ensembl Plants 39)

Genes assigned to this bin (1):
- CHC_T00004285001 (hypothetical protein)

Identifier: 7.10.7
Parent bin: Coenzyme metabolism > FMN/FAD biosynthesis
